Ubiquinone biosynthesis in Candidatus Riesia pediculicola USDA

Class: Cofactor biosynthesis. Proteins placed by automatic annotation (unreviewed entries).

Member: 4-hydroxybenzoate polyprenyltransferase (EC 2.5.1.39). Genes: ubiA (RIEPE_0521, D4G8U9)
  all-trans-octaprenyl diphosphate + 4-hydroxybenzoate = 4-hydroxy-3-(all-trans-octaprenyl)benzoate + diphosphate [RHEA:27782]
Member: 2-methoxy-6-polyprenyl-1,4-benzoquinol methylase (EC 2.1.1.201); demethylmenaquinone methyltransferase (EC 2.1.1.163). Genes: ubiE (RIEPE_0542, D4G8W6)
  a 2-methoxy-6-(all-trans-polyprenyl)benzene-1,4-diol + S-adenosyl-L-methionine = a 5-methoxy-2-methyl-3-(all-trans-polyprenyl)benzene-1,4-diol + S-adenosyl-L-homocysteine + H(+) [RHEA:28286]
  a 2-demethylmenaquinol + S-adenosyl-L-methionine = a menaquinol + S-adenosyl-L-homocysteine + H(+) [RHEA:42640]
Other members. Genes: RIEPE_0077 (D4G7N8)
